Disease: Cardiac Rhabdomyoma
Species: Mus musculus
Database: Rat Genome Database disease ontology annotations
Description: This is a well circumscribed benign tumor arising from cardiac muscle. It usually affects children and may be present in the fetus.
Identifier: DOID:9006426
Synonyms: heart rhabdomyoma
Parent terms: is a cardiovascular organ benign neoplasm; is a Rhabdomyoma; is a Heart Neoplasms
Evidence codes: ISO sequence orthology

Genes annotated directly (1):
- Tsc2 (TSC complex subunit 2): ISO from ClinVar PMID:10205261
